Peptidoglycan biosynthesis in Gelidibacter maritimus

Class: Cell wall biogenesis. Proteins placed by automatic annotation (unreviewed entries).

Member: D-alanine--D-alanine ligase (EC 6.3.2.4). Genes: ddl (H3Z82_14720, A0A7W2M7A1)
  2 D-alanine + ATP = D-alanyl-D-alanine + ADP + phosphate + H(+) [RHEA:11224]
Member: UDP-N-acetylmuramate dehydrogenase (EC 1.3.1.98). Genes: murB (H3Z82_11215, A0A7W2R3W9)
  UDP-N-acetyl-alpha-D-muramate + NADP(+) = UDP-N-acetyl-3-O-(1-carboxyvinyl)-alpha-D-glucosamine + NADPH + H(+) [RHEA:12248]
Member: glutamate racemase (EC 5.1.1.3). Genes: murI (H3Z82_05975, A0A7W2M4E7)
  L-glutamate = D-glutamate [RHEA:12813]
Member: UDP-N-acetylmuramoyl-L-alanine--D-glutamate ligase (EC 6.3.2.9). Genes: murD (H3Z82_12015, A0A7W2M687)
  UDP-N-acetyl-alpha-D-muramoyl-L-alanine + D-glutamate + ATP = UDP-N-acetyl-alpha-D-muramoyl-L-alanyl-D-glutamate + ADP + phosphate + H(+) [RHEA:16429]
Member: UDP-N-acetylglucosamine 1-carboxyvinyltransferase (EC 2.5.1.7). Genes: murA (H3Z82_06755, A0A7W2M4Q9)
  phosphoenolpyruvate + UDP-N-acetyl-alpha-D-glucosamine = UDP-N-acetyl-3-O-(1-carboxyvinyl)-alpha-D-glucosamine + phosphate [RHEA:18681]
Member: UDP-N-acetylmuramate--L-alanine ligase (EC 6.3.2.8). Genes: murC (H3Z82_12000, A0A7W2M669)
  UDP-N-acetyl-alpha-D-muramate + L-alanine + ATP = UDP-N-acetyl-alpha-D-muramoyl-L-alanine + ADP + phosphate + H(+) [RHEA:23372]
Member: UDP-N-acetylmuramoyl-L-alanyl-D-glutamate--2,6-diaminopimelate ligase (EC 6.3.2.13). Genes: murE (H3Z82_12025, A0A7W2M6M8)
  UDP-N-acetyl-alpha-D-muramoyl-L-alanyl-D-glutamate + meso-2,6-diaminopimelate + ATP = UDP-N-acetyl-alpha-D-muramoyl-L-alanyl-gamma-D-glutamyl-meso-2,6-diaminopimelate + ADP + phosphate + H(+) [RHEA:23676]
Member: peptidoglycan glycosyltransferase (EC 2.4.99.28). Genes: mtgA (H3Z82_14355, A0A7W2R4P8)
  [GlcNAc-(1->4)-Mur2Ac(oyl-L-Ala-gamma-D-Glu-L-Lys-D-Ala-D-Ala)](n)-di-trans,octa-cis-undecaprenyl diphosphate + beta-D-GlcNAc-(1->4)-Mur2Ac(oyl-L-Ala-gamma-D-Glu-L-Lys-D-Ala-D-Ala)-di-trans,octa-cis-undecaprenyl diphosphate = [GlcNAc-(1->4)-Mur2Ac(oyl-L-Ala-gamma-D-Glu-L-Lys-D-Ala-D-Ala)](n+1)-di-trans,octa-cis-undecaprenyl diphosphate + di-trans,octa-cis-undecaprenyl diphosphate + H(+) [RHEA:23708]
Member: UDP-N-acetylmuramoyl-tripeptide--D-alanyl-D-alanine ligase (EC 6.3.2.10). Genes: murF (H3Z82_17440, A0A7W2R530)
  D-alanyl-D-alanine + UDP-N-acetyl-alpha-D-muramoyl-L-alanyl-gamma-D-glutamyl-meso-2,6-diaminopimelate + ATP = UDP-N-acetyl-alpha-D-muramoyl-L-alanyl-gamma-D-glutamyl-meso-2,6-diaminopimeloyl-D-alanyl-D-alanine + ADP + phosphate + H(+) [RHEA:28374]
Member: phospho-N-acetylmuramoyl-pentapeptide-transferase (EC 2.7.8.13). Genes: mraY (H3Z82_12020, A0A7W2M694)
  UDP-N-acetyl-alpha-D-muramoyl-L-alanyl-gamma-D-glutamyl-meso-2,6-diaminopimeloyl-D-alanyl-D-alanine + di-trans,octa-cis-undecaprenyl phosphate = di-trans,octa-cis-undecaprenyl diphospho-N-acetyl-alpha-D-muramoyl-L-alanyl-D-glutamyl-meso-2,6-diaminopimeloyl-D-alanyl-D-alanine + UMP [RHEA:28386]
Member: undecaprenyldiphospho-muramoylpentapeptide beta-N-acetylglucosaminyltransferase (EC 2.4.1.227). Genes: murG (H3Z82_12005, A0A7W2M696)
  di-trans,octa-cis-undecaprenyl diphospho-N-acetyl-alpha-D-muramoyl-L-alanyl-D-glutamyl-meso-2,6-diaminopimeloyl-D-alanyl-D-alanine + UDP-N-acetyl-alpha-D-glucosamine = di-trans,octa-cis-undecaprenyl diphospho-[N-acetyl-alpha-D-glucosaminyl-(1->4)]-N-acetyl-alpha-D-muramoyl-L-alanyl-D-glutamyl-meso-2,6-diaminopimeloyl-D-alanyl-D-alanine + UDP + H(+) [RHEA:31227]
